MapMan bin: Vesicle trafficking > endocytic trafficking > ESCRT-mediated sorting > ESCRT-III complex > component VPS2/CHMP2
Species: Ceratophyllum demersum
Database: MapMan bin assignment (PLAZA 5.0)
Identifier: 22.4.1.3.3
Parent bin: Vesicle trafficking > endocytic trafficking > ESCRT-mediated sorting > ESCRT-III complex

Genes assigned to this bin (3):
- CDE09G0837
- CDE12G0862
- CDE02G2200
